Gut microbiome atlas model msp_1236: Vitamin B6 metabolism
Organism: unclassified Lachnoclostridium (metagenomic species pangenome msp_1236)
6 reactions.
The model file names no subsystems; reactions are grouped by the subsystem or pathway that their identifiers have in BiGG, VMH, KEGG or MetaCyc, so a group may be only a fragment of its pathway.

reaction | equation | compartment | EC | gene rule | PMID
ATP:pyridoxal 5'-phosphotransferase | ATP + Pyridoxal => ADP + Pyridoxal phosphate | cytosol | 2.7.1.35 | - | -
4-phospho-D-erythronate:NAD+ 2-oxidoreductase | NAD + 4-Phosphoerythronate <=> NADH + H+ + 2-Oxo-3-hydroxy-4-phosphobutanoate | cytosol | 1.1.1.290 | - | -
O-Phospho-4-hydroxy-L-threonine:2-oxoglutarate aminotransferase | 2-Oxoglutarate + 4-(Phosphonooxy)-threonine <=> L-Glutamate + 2-Oxo-3-hydroxy-4-phosphobutanoate | cytosol | 2.6.1.52 | - | -
O-Phospho-4-hydroxy-L-threonine phospho-lyase (adding water) | H2O + 4-(Phosphonooxy)-threonine => Phosphate + H+ + 4-Hydroxy-L-threonine | cytosol | 4.2.3.1 | - | -
NAD-dependent threonine 4-phosphate dehydrogenase | NAD + 4-(Phosphonooxy)-threonine <=> NADH + H+ + 2-Amino-3-oxo-4-phosphonooxybutyrate | cytosol | 1.1.1.262 | - | -
rxn05116 | H+ + 2-Amino-3-oxo-4-phosphonooxybutyrate => CO2 + 3-Amino-2-oxopropyl phosphate | cytosol | - | - | -